CTP biosynthesis via salvage pathway in [Emmonsia] crescens

Class: Pyrimidine metabolism. Proteins placed by automatic annotation (unreviewed entries).

Sub-pathway: CTP from cytidine
Step 1 of 3: uridine/cytidine kinase (EC 2.7.1.48). Genes: GX50_01519 (A0A2B7ZQL7)
  cytidine + ATP = CMP + ADP + H(+) [RHEA:24674]
  uridine + ATP = UMP + ADP + H(+) [RHEA:16825]
